Organism: Homo sapiens
Evidence: text mining, prediction, high-throughput screens or automatic expansion of pathway diagrams; not curated as such by hand

Text-mined or predicted regulation:
HIF1A (Hypoxia-inducible factor 1-alpha) regulates transcription of [this gene product] [ARACNe-GTEx, HTRIdb, PAZAR, DoRothEA confidence D; PMID 19828020]
Transcription factors without a cited paper, each regulates transcription of [this gene product]: CCNT2, GATA1, GATA2, HMGN3, MEF2A, TAL1 [ENCODE-proximal]; CTCF, ETS1, FOS, TFAP2C, TP53 [PAZAR, DoRothEA confidence D]; E2F7, ZNF197 [ReMap, DoRothEA confidence D]; FOXP1 [JASPAR, PAZAR, DoRothEA confidence C]; MEF2C [ENCODE-proximal, HOCOMOCO, JASPAR, ReMap, DoRothEA confidence C]
Phosphorylation at Ser15 by AKT1 [PhosphoNetworks]

Target: DNAJB2
Identifier: P25686
Protein name: DnaJ homolog subfamily B member 2